Organism: Fusarium duplospermum. Proteins placed by automatic annotation (unreviewed entries).

Sub-pathway: L-threonine from L-aspartate
Step 2 of 5: aspartate-semialdehyde dehydrogenase (EC 1.2.1.11). Genes: CEP54_012500 (A0A428P8D4)
  L-aspartate 4-semialdehyde + phosphate + NADP(+) = 4-phospho-L-aspartate + NADPH + H(+) [RHEA:24284]
Step 3 of 5: homoserine dehydrogenase (EC 1.1.1.3). Genes: CEP54_009992 (A0A428PMH9), CEP54_006391 (A0A428Q725)
  L-homoserine + NADP(+) = L-aspartate 4-semialdehyde + NADPH + H(+) [RHEA:15761]
Step 4 of 5: homoserine kinase (EC 2.7.1.39). Genes: CEP54_011260 (A0A428PFI7)
  L-homoserine + ATP = O-phospho-L-homoserine + ADP + H(+) [RHEA:13985]

Pathway: L-threonine biosynthesis (amino-acid biosynthesis) in Fusarium duplospermum.
